Organism: Trichormus variabilis SAG 1403-4b. Proteins placed by automatic annotation (unreviewed entries).

Sub-pathway: heme O from protoheme
Step 1 of 1: heme o synthase (EC 2.5.1.141). Genes: ctaB (DSM107003_45210, A0A433UHB2)
  heme b + (2E,6E)-farnesyl diphosphate + H2O = Fe(II)-heme o + diphosphate [RHEA:28070]

Pathway: heme O biosynthesis (porphyrin-containing compound metabolism) in Trichormus variabilis SAG 1403-4b.
